Pathway: Homologous recombination - Gymnodinialimonas ceratoperidinii
KEGG pathway gce03440
Organism: Gymnodinialimonas ceratoperidinii (Prokaryotes > Bacteria > Alphaproteobacteria > Gymnodinialimonas)
The steps and any description are KEGG's general ones. This genome's genes are matched to them by orthology.
Class: Genetic Information Processing > Replication and repair

Homologous recombination (HR) is essential for the accurate repair of DNA double-strand breaks (DSBs), potentially lethal lesions. HR takes place in the late S-G2 phase of the cell cycle and involves the generation of a single-stranded region of DNA, followed by strand invasion, formation of a Holliday junction, DNA synthesis using the intact strand as a template, branch migration and resolution. It is investigated that RecA/Rad51 family proteins play a central role. The breast cancer susceptibility protein Brca2 and the RecQ helicase BLM (Bloom syndrome mutated) are tumor suppressors that maintain genome integrity, at least in part, through HR.

[Genes]
- recJ (KYE46_07415): single-stranded-DNA-specific exonuclease RecJ [K07462; EC 3.1.-.-]
- KYE46_12210: single-stranded DNA-binding protein [K03111]
- recF (KYE46_01070): DNA replication/repair protein RecF [K03629]
- recO (KYE46_00130): DNA repair protein RecO [K03584]
- recR (KYE46_03700): recombination mediator RecR [K06187]
- recA (KYE46_11730): recombinase RecA [K03553]
- polA (KYE46_13010): DNA polymerase I [K02335; EC 2.7.7.7]
- ruvA (KYE46_15640): Holliday junction branch migration protein RuvA [K03550]
- ruvB (KYE46_15635): Holliday junction branch migration DNA helicase RuvB [K03551; EC 5.6.2.4]
- ruvC (KYE46_15645): crossover junction endodeoxyribonuclease RuvC [K01159; EC 3.1.21.10]
- recG (KYE46_11220): ATP-dependent DNA helicase RecG [K03655; EC 5.6.2.4]
- dnaE (KYE46_15755): DNA polymerase III subunit alpha [K02337; EC 2.7.7.7]
- dnaN (KYE46_01065): DNA polymerase III subunit beta [K02338; EC 2.7.7.7]
- KYE46_03710: DNA polymerase III subunit gamma/tau [K02343; EC 2.7.7.7]
- KYE46_00720: DNA polymerase III subunit delta [K02340; EC 2.7.7.7]
- KYE46_14300: DNA polymerase III subunit delta' [K02341; EC 2.7.7.7]
- dnaQ (KYE46_01670): DNA polymerase III subunit epsilon [K02342; EC 2.7.7.7]
- KYE46_12555: DNA polymerase III subunit chi [K02339; EC 2.7.7.7]
- KYE46_15335: primosomal protein N' [K04066; EC 5.6.2.4]
